Pathway: Lipoic acid metabolism - Aeromonas mytilicola subsp. aquatica
KEGG pathway amyq00785
Organism: Aeromonas mytilicola subsp. aquatica (Prokaryotes > Bacteria > other Gammaproteobacteria > Aeromonas)
Genes are placed on KEGG's reference pathway by orthology. The organism may not use every step.
Only part of this genome's gene assignments is listed here.
Class: Metabolism > Metabolism of cofactors and vitamins

[Pyruvate oxidation, pyruvate => acetyl-CoA (module M00307, complete in this genome)]
1) Pyruvate + Thiamin diphosphate => 2-(alpha-Hydroxyethyl)thiamine diphosphate. Pyruvate + Thiamin diphosphate <=> 2-(alpha-Hydroxyethyl)thiamine diphosphate + CO2 (R00014, EC 1.2.4.1). Catalysed by pyruvate dehydrogenase E1 component: aceE (ACFWHB_02485).
2) 2-(alpha-Hydroxyethyl)thiamine diphosphate + Enzyme N6-(lipoyl)lysine <=> [Dihydrolipoyllysine-residue acetyltransferase] S-acetyldihydrolipoyllysine + Thiamin diphosphate (R03270, EC 1.2.4.1). Catalysed by pyruvate dehydrogenase E1 component: aceE.
3) [Dihydrolipoyllysine-residue acetyltransferase] S-acetyldihydrolipoyllysine => Acetyl-CoA + Enzyme N6-(dihydrolipoyl)lysine. Acetyl-CoA + Enzyme N6-(dihydrolipoyl)lysine <=> CoA + [Dihydrolipoyllysine-residue acetyltransferase] S-acetyldihydrolipoyllysine (R02569, EC 2.3.1.12). Catalysed by pyruvate dehydrogenase E2 component (dihydrolipoyllysine-residue acetyltransferase): aceF (ACFWHB_02490).
* Alternative to steps 1-3: Pyruvate => Acetyl-CoA. Pyruvate + CoA + NAD+ <=> Acetyl-CoA + CO2 + NADH + H+ (R00209, EC 1.2.1.104). Catalysed by pyruvate dehydrogenase E1 component: aceE; dihydrolipoyl dehydrogenase: lpdA (ACFWHB_02495); pyruvate dehydrogenase E2 component (dihydrolipoyllysine-residue acetyltransferase): aceF. Alternatively: 2 Reduced ferredoxin + Acetyl-CoA + CO2 + 2 H+ <=> 2 Oxidized ferredoxin + Pyruvate + CoA (R01196, EC 1.2.7.1). Catalysed by pyruvate-ferredoxin/flavodoxin oxidoreductase: nifJ (ACFWHB_14795). Alternatively: Pyruvate + CoA + Oxidized flavodoxin <=> Acetyl-CoA + CO2 + Reduced flavodoxin (R10866, EC 1.2.8.1). Catalysed by pyruvate-ferredoxin/flavodoxin oxidoreductase: nifJ.
4) Enzyme N6-(dihydrolipoyl)lysine <=> Enzyme N6-(lipoyl)lysine. Enzyme N6-(dihydrolipoyl)lysine + NAD+ <=> Enzyme N6-(lipoyl)lysine + NADH + H+ (R07618, EC 1.8.1.4). Catalysed by dihydrolipoyl dehydrogenase: lpdA.

[Lipoic acid biosynthesis, plants and bacteria, octanoyl-ACP => dihydrolipoyl-E2/H (module M00881, complete in this genome)]
1) Octanoyl-[acp] => [Lipoyl-carrier protein E2]-N6-octanoyl-L-lysine. Octanoyl-[acp] + Lipoyl-carrier protein E2 <=> [Lipoyl-carrier protein E2]-N6-octanoyl-L-lysine + Acyl-carrier protein (R12427, EC 2.3.1.181). Catalysed by lipoyl(octanoyl) transferase: lipB (ACFWHB_16125).
2) [Lipoyl-carrier protein E2]-N6-octanoyl-L-lysine => Enzyme N6-(dihydrolipoyl)lysine. [Lipoyl-carrier protein E2]-N6-octanoyl-L-lysine + [Fe-S] cluster scaffold protein carrying a [4Fe-4S]2+ cluster + 2 S-Adenosyl-L-methionine + 2 Reduced [2Fe-2S] ferredoxin + 8 H+ <=> Enzyme N6-(dihydrolipoyl)lysine + [Fe-S] cluster scaffold protein + 2 Hydrogen sulfide + 4 Fe2+ + 2 L-Methionine + 2 5'-Deoxyadenosine + 2 Oxidized [2Fe-2S] ferredoxin (R12423, EC 2.8.1.8). Catalysed by lipoyl synthase: lipA (ACFWHB_16130).
3) From the substrate of step 1: Octanoyl-[acp] => [Glycine cleavage system H]-N6-octanoyl-L-lysine. Octanoyl-[acp] + Glycine cleavage system H <=> [Glycine cleavage system H]-N6-octanoyl-L-lysine + Acyl-carrier protein (R12428, EC 2.3.1.181). Catalysed by lipoyl(octanoyl) transferase: lipB.
4) [Glycine cleavage system H]-N6-octanoyl-L-lysine => Dihydrolipoylprotein. [Glycine cleavage system H]-N6-octanoyl-L-lysine + [Fe-S] cluster scaffold protein carrying a [4Fe-4S]2+ cluster + 2 S-Adenosyl-L-methionine + 2 Reduced [2Fe-2S] ferredoxin + 8 H+ <=> Dihydrolipoylprotein + [Fe-S] cluster scaffold protein + 2 Hydrogen sulfide + 4 Fe2+ + 2 L-Methionine + 2 5'-Deoxyadenosine + 2 Oxidized [2Fe-2S] ferredoxin (R12424, EC 2.8.1.8). Catalysed by lipoyl synthase: lipA.

[Glycine cleavage system (module M00621, partly present)]
1) Glycine + Lipoylprotein => [Protein]-S8-aminomethyldihydrolipoyllysine + CO2. Reaction R03425.
2) [Protein]-S8-aminomethyldihydrolipoyllysine + Tetrahydrofolate <=> Dihydrolipoylprotein + 5,10-Methylenetetrahydrofolate + Ammonia (R04125, EC 2.1.2.10). Catalysed by glycine cleavage system T protein (aminomethyltransferase): gcvT (ACFWHB_09020).
3) Dihydrolipoylprotein <=> Lipoylprotein. Dihydrolipoylprotein + NAD+ <=> Lipoylprotein + NADH + H+ (R03815, EC 1.8.1.4). Catalysed by dihydrolipoyl dehydrogenase: lpdA.
4) From the substrate of step 2: Glycine + Tetrahydrofolate => Ammonia + 5,10-Methylenetetrahydrofolate. Glycine + Tetrahydrofolate + NAD+ <=> 5,10-Methylenetetrahydrofolate + Ammonia + CO2 + NADH + H+ (R01221, EC 1.4.1.27). Catalysed by dihydrolipoyl dehydrogenase: lpdA; glycine cleavage system T protein (aminomethyltransferase): gcvT; glycine cleavage system H protein: gcvH (ACFWHB_09025).

[Further reactions]
* 2-Oxoglutarate + Thiamin diphosphate => 3-Carboxy-1-hydroxypropyl-ThPP. 2-Oxoglutarate + Thiamin diphosphate <=> 3-Carboxy-1-hydroxypropyl-ThPP + CO2 (R00621, EC 1.2.4.2). Catalysed by 2-oxoglutarate dehydrogenase E1 component: sucA (ACFWHB_12515).
* 3-Carboxy-1-hydroxypropyl-ThPP + Enzyme N6-(lipoyl)lysine <=> [Dihydrolipoyllysine-residue succinyltransferase] S-succinyldihydrolipoyllysine + Thiamin diphosphate (R03316, EC 1.2.4.2). Catalysed by 2-oxoglutarate dehydrogenase E1 component: sucA.
* Links Thiamin diphosphate + 3-Methyl-2-oxobutanoic acid and 2-Methyl-1-hydroxypropyl-ThPP. 3-Methyl-2-oxobutanoic acid + Thiamin diphosphate <=> 2-Methyl-1-hydroxypropyl-ThPP + CO2 (R07599, EC 1.2.4.4). Catalysed by 2-oxoisovalerate dehydrogenase E1 component subunit alpha: pdhA (ACFWHB_07255); 2-oxoisovalerate dehydrogenase E1 component subunit beta: ACFWHB_07260.
* Links 2-Methyl-1-hydroxypropyl-ThPP + Enzyme N6-(lipoyl)lysine and Thiamin diphosphate + [Dihydrolipoyllysine-residue (2-methylpropanoyl)transferase] S-(2-methylpropanoyl)dihydrolipoyllysine. 2-Methyl-1-hydroxypropyl-ThPP + Enzyme N6-(lipoyl)lysine <=> [Dihydrolipoyllysine-residue (2-methylpropanoyl)transferase] S-(2-methylpropanoyl)dihydrolipoyllysine + Thiamin diphosphate (R07600, EC 1.2.4.4). Catalysed by 2-oxoisovalerate dehydrogenase E1 component subunit alpha: pdhA; 2-oxoisovalerate dehydrogenase E1 component subunit beta: ACFWHB_07260.
* Links Thiamin diphosphate + 4-Methyl-2-oxopentanoate and 3-Methyl-1-hydroxybutyl-ThPP. 4-Methyl-2-oxopentanoate + Thiamin diphosphate <=> 3-Methyl-1-hydroxybutyl-ThPP + CO2 (R07601, EC 1.2.4.4). Catalysed by 2-oxoisovalerate dehydrogenase E1 component subunit alpha: pdhA; 2-oxoisovalerate dehydrogenase E1 component subunit beta: ACFWHB_07260.
* Links 3-Methyl-1-hydroxybutyl-ThPP + Enzyme N6-(lipoyl)lysine and Thiamin diphosphate + [Dihydrolipoyllysine-residue (2-methylpropanoyl)transferase] S-(3-methylbutanoyl)dihydrolipoyllysine. 3-Methyl-1-hydroxybutyl-ThPP + Enzyme N6-(lipoyl)lysine <=> [Dihydrolipoyllysine-residue (2-methylpropanoyl)transferase] S-(3-methylbutanoyl)dihydrolipoyllysine + Thiamin diphosphate (R07602, EC 1.2.4.4). Catalysed by 2-oxoisovalerate dehydrogenase E1 component subunit alpha: pdhA; 2-oxoisovalerate dehydrogenase E1 component subunit beta: ACFWHB_07260.
* Links Thiamin diphosphate + (S)-3-Methyl-2-oxopentanoic acid and 2-Methyl-1-hydroxybutyl-ThPP. (S)-3-Methyl-2-oxopentanoic acid + Thiamin diphosphate <=> 2-Methyl-1-hydroxybutyl-ThPP + CO2 (R07603, EC 1.2.4.4). Catalysed by 2-oxoisovalerate dehydrogenase E1 component subunit alpha: pdhA; 2-oxoisovalerate dehydrogenase E1 component subunit beta: ACFWHB_07260.
* Links 2-Methyl-1-hydroxybutyl-ThPP + Enzyme N6-(lipoyl)lysine and Thiamin diphosphate + [Dihydrolipoyllysine-residue (2-methylpropanoyl)transferase] S-(2-methylbutanoyl)dihydrolipoyllysine. 2-Methyl-1-hydroxybutyl-ThPP + Enzyme N6-(lipoyl)lysine <=> [Dihydrolipoyllysine-residue (2-methylpropanoyl)transferase] S-(2-methylbutanoyl)dihydrolipoyllysine + Thiamin diphosphate (R07604, EC 1.2.4.4). Catalysed by 2-oxoisovalerate dehydrogenase E1 component subunit alpha: pdhA; 2-oxoisovalerate dehydrogenase E1 component subunit beta: ACFWHB_07260.
* [Dihydrolipoyllysine-residue succinyltransferase] S-glutaryldihydrolipoyllysine => Enzyme N6-(dihydrolipoyl)lysine + Glutaryl-CoA. Glutaryl-CoA + Enzyme N6-(dihydrolipoyl)lysine <=> CoA + [Dihydrolipoyllysine-residue succinyltransferase] S-glutaryldihydrolipoyllysine (R02571, EC 2.3.1.61). Catalysed by 2-oxoglutarate dehydrogenase E2 component (dihydrolipoamide succinyltransferase): odhB (ACFWHB_12510).
* [Dihydrolipoyllysine-residue succinyltransferase] S-succinyldihydrolipoyllysine => Succinyl-CoA + Enzyme N6-(dihydrolipoyl)lysine. Succinyl-CoA + Enzyme N6-(dihydrolipoyl)lysine <=> CoA + [Dihydrolipoyllysine-residue succinyltransferase] S-succinyldihydrolipoyllysine (R02570, EC 2.3.1.61). Catalysed by 2-oxoglutarate dehydrogenase E2 component (dihydrolipoamide succinyltransferase): odhB.

[Modules complete in this genome]
* Pyruvate oxidation, pyruvate => acetyl-CoA (M00307)
* Lipoic acid biosynthesis, plants and bacteria, octanoyl-ACP => dihydrolipoyl-E2/H (M00881)
